Organism: Homo sapiens
Evidence: text mining, prediction, high-throughput screens or automatic expansion of pathway diagrams; not curated as such by hand

Text-mined or predicted regulation:
Transcription factors without a cited paper, each regulates transcription of [this gene product]: EGR1, ETS1, FOS, STAT1 [PAZAR, DoRothEA confidence D]; EP300 [ENCODE-distal]

Intercellular roles and location: intracellular

Target: ARHGAP30
Identifier: Q7Z6I6
Protein name: Rho GTPase-activating protein 30